NAD Metabolism in Flavobacterium xueshanense CGMCC 1 9227
Subsystem of EMBL GEMs Flavobacterium xueshanense CGMCC 1 9227, a genome-scale metabolic model of Flavobacterium xueshanense CGMCC 1 9227. It holds 6 reactions and 6 genes.
The model file names no subsystems; reactions are grouped by the subsystem or pathway that their identifiers have in BiGG, VMH, KEGG or MetaCyc, so a group may be only a fragment of its pathway.

1. Nicotinate-mononucleotide adenylyltransferase (NADS2), EC 6.3.5.1
   ATP + Deamino-NAD+ + L-Glutamine + H2O => AMP + L-Glutamate + H+ + Nicotinamide adenine dinucleotide + Diphosphate  (cytosol)
   Genes: WP_091202617.1 or WP_091205707.1

2. Nicotinamide ribonucleotide phosphohydrolase (NMNHYD), EC 3.1.3.5
   H2O + NMN => Phosphate + N Ribosylnicotinamide C11H15N2O5  (cytosol)
   Genes: WP_091204454.1 or WP_091204533.1 or WP_091205532.1

3. Purine nucleoside phosphorylase (PNP), EC 2.4.2.1
   Phosphate + N Ribosylnicotinamide C11H15N2O5 <=> H+ + Nicotinamide + Alpha-D-Ribose 1-phosphate  (cytosol)
   Genes: WP_091203821.1

4. Nucleotide phosphatase (NP1), EC 2.4.2.1
   H+ + Nicotinate + Alpha-D-Ribose 1-phosphate => Phosphate + Nicotinate D-ribonucleoside  (cytosol)
   Genes: WP_091203821.1

5. Nicotinate D-ribonucleotide synthase (ATP) (NICRNS), EC 2.7.1.173
   ATP + Nicotinate D-ribonucleoside => ADP + H+ + Nicotinate D-ribonucleotide  (cytosol)
   Genes: WP_091204533.1 or WP_091205532.1

6. 5'-nucleotidase (NT5C), EC 3.1.3.5
   H2O + Nicotinate D-ribonucleotide => Phosphate + Nicotinate D-ribonucleoside  (cytosol)
   Genes: WP_091204454.1 or WP_091204533.1

Genes: WP_091202617.1, WP_091205707.1, WP_091204533.1, WP_091205532.1, WP_091204454.1, WP_091203821.1